A KEGG organism pathway
Organism: Postia placenta (Eukaryotes > Fungi > Basidiomycetes > Agaricomycetes)
The steps and any description are KEGG's general ones. This genome's genes are matched to them by orthology.
Only part of this genome's gene assignments is listed here.

Interactions and regulation (reference wiring, genes placed by orthology)
  Key: -> activation, -| inhibition, => induced expression, =| repressed expression, --- binding, -+- dissociation, ..> indirect effect, -/- lost interaction, ... state change.
  POSPLDRAFT_126101 [PRKCA] -> POSPLDRAFT_103650 [BCK1] (phosphorylation)
  POSPLDRAFT_103650 [BCK1] -> POSPLDRAFT_113082 [MKK1_2] (phosphorylation)
  POSPLDRAFT_113052 [PBS2] -> POSPLDRAFT_125584 [P38]/POSPLDRAFT_88616 [P38] (phosphorylation)

Genes
  POSPLDRAFT_126101: candidate protein kinase C [K02677; EC 2.7.11.13]
  POSPLDRAFT_125584: mitogen activated protein kinase [K04441; EC 2.7.11.24]
  POSPLDRAFT_88616: predicted protein [K04441; EC 2.7.11.24]
  POSPLDRAFT_113082: candidate kinase [K08294; EC 2.7.12.2]
  POSPLDRAFT_113052: candidate MAP kinase kinase [K11227; EC 2.7.12.2]
  POSPLDRAFT_103650: hypothetical kinase [K11229; EC 2.7.11.25]
  POSPLDRAFT_101025: hypothetical histidine kinase [K11231; EC 2.7.13.3]
  POSPLDRAFT_125902: hypothetical hybrid sensor histidine kinase [K11231; EC 2.7.13.3]
  POSPLDRAFT_90856: predicted protein [K17765]
  POSPLDRAFT_33161: predicted protein [K19708; EC 3.1.3.16, 3.1.3.43]

The pathway described above: Mitophagy - yeast - Postia placenta
KEGG pathway ppl04139
Class: Cellular Processes > Transport and catabolism
